# Chromatin organisation > nucleosome remodeling > other chromatin remodeling activities > SSO1653-like group > chromatin remodeling factor (ERCC6)

Organism: Citrus clementina
Source: MapMan bin assignment (PLAZA 5.0)

Genes assigned to this bin (3):
- LOC18041055 (switch 2)
- LOC18043120 (protein CHROMATIN REMODELING 24)
- LOC18049929 (protein CHROMATIN REMODELING 8)

Identifier: 12.4.8.2.3
Parent bin: Chromatin organisation > nucleosome remodeling > other chromatin remodeling activities > SSO1653-like group
